Lipid A biosynthesis in Bartonella quintana Toulouse

Genome GCF_000046685.1 (Alphaproteobacteria); 9 of 9 orthologous groups present.

- LpxA, Acyl-[acyl carrier protein]--UDP-N-acetylglucosamine O-acyltransferase (COG1043; EC 2.3.1.129): BQ_RS03435 (WP_011179436.1, 274 aa)
  a (3R)-hydroxyacyl-[ACP] + UDP-N-acetyl-alpha-D-glucosamine = a UDP-3-O-[(3R)-3-hydroxyacyl]-N-acetyl-alpha-D-glucosamine + holo-[ACP]
- LpxC, UDP-3-O-acyl-N-acetylglucosamine deacetylase (COG0774; EC 3.5.1.108): BQ_RS04360 (WP_011179596.1, 290 aa)
  a UDP-3-O-[(3R)-3-hydroxyacyl]-N-acetyl-alpha-D-glucosamine + H2O = a UDP-3-O-[(3R)-3-hydroxyacyl]-alpha-D-glucosamine + acetate
- LpxD, UDP-3-O-[3-hydroxymyristoyl] glucosamine N-acyltransferase (COG1044; EC 2.3.1.191): BQ_RS03445 (WP_011179438.1, 348 aa)
  a UDP-3-O-[(3R)-3-hydroxyacyl]-alpha-D-glucosamine + a (3R)-hydroxyacyl-[ACP] = a UDP-2-N,3-O-bis[(3R)-3-hydroxyacyl]-alpha-D-glucosamine + holo-[ACP] + H(+)
- LpxB, Lipid A disaccharide synthetase (COG0763; EC 2.4.1.182): BQ_RS03425 (WP_011179434.1, 395 aa)
  a lipid X + a UDP-2-N,3-O-bis[(3R)-3-hydroxyacyl]-alpha-D-glucosamine = a lipid A disaccharide + UDP + H(+)
- LpxK, Tetraacyldisaccharide-1-P 4'-kinase (Lipid A 4'-kinase) (COG1663; EC 2.7.1.130): BQ_RS01280 (WP_011179067.1, 343 aa)
  a lipid A disaccharide + ATP = a lipid IVA + ADP + H(+)
- KdsA, 3-deoxy-D-manno-octulosonic acid (KDO) 8-phosphate synthase (COG2877; EC 2.5.1.55): BQ_RS02470 (WP_011179272.1, 278 aa)
  D-arabinose 5-phosphate + phosphoenolpyruvate + H2O = 3-deoxy-alpha-D-manno-2-octulosonate-8-phosphate + phosphate
- KdsB, CMP-2-keto-3-deoxyoctulosonic acid synthetase (COG1212; EC 2.7.7.38): BQ_RS01120 (WP_011179039.1, 243 aa)
  3-deoxy-alpha-D-manno-oct-2-ulosonate + CTP = CMP-3-deoxy-beta-D-manno-octulosonate + diphosphate
- KdtA, 3-deoxy-D-manno-octulosonic-acid transferase (COG1519; EC 2.4.99.12;EC 2.4.99.13): BQ_RS01275 (WP_011179066.1, 440 aa)
  a lipid IVA + CMP-3-deoxy-beta-D-manno-octulosonate = an alpha-Kdo-(2->6)-lipid IVA + CMP + H(+); an alpha-Kdo-(2->6)-lipid IVA + CMP-3-deoxy-beta-D-manno-octulosonate = an alpha-Kdo-(2->4)-alpha-Kdo-(2->6)-lipid IVA + CMP + H(+)
- LpxP, Palmitoleoyl-ACP: Kdo2-lipid-IV acyltransferase (COG1560; EC 2.3.1.242): BQ_RS02645 (WP_011179296.1, 309 aa)
  (9Z)-hexadecenoyl-[ACP] + alpha-Kdo-(2->4)-alpha-Kdo-(2->6)-lipid IVA (E. coli) = (9Z)-hexadecenoyl-(Kdo)2-lipid IVA (E. coli) + holo-[ACP]
